# Phenylalanine, tyrosine and tryptophan biosynthesis - Molossus molossus (Pallas's mastiff bat)
KEGG pathway mmf00400
Organism: Molossus molossus (Pallas's mastiff bat) (Eukaryotes > Animals > Mammals > Chiroptera)
Derived from the reference map by orthology, which does not show that the pathway is active here.
Class: Metabolism > Amino acid metabolism

Reactions:
Phenylpyruvate <=> L-Phenylalanine. L-Phenylalanine + 2-Oxoglutarate <=> Phenylpyruvate + L-Glutamate (R00694, EC 2.6.1.1, 2.6.1.5). Catalysed by tyrosine aminotransferase: TAT (118638504); aspartate aminotransferase, cytoplasmic: GOT1L1 (118622323), GOT1 (118632559); aspartate aminotransferase, mitochondrial: GOT2 (118639266).
3-(4-Hydroxyphenyl)pyruvate <=> L-Tyrosine. L-Tyrosine + 2-Oxoglutarate <=> 3-(4-Hydroxyphenyl)pyruvate + L-Glutamate (R00734, EC 2.6.1.1, 2.6.1.5). Catalysed by tyrosine aminotransferase: TAT; aspartate aminotransferase, cytoplasmic: GOT1L1, GOT1; aspartate aminotransferase, mitochondrial: GOT2.
L-Phenylalanine => Phenylpyruvate. L-Phenylalanine + H2O + Oxygen <=> Phenylpyruvate + Ammonia + Hydrogen peroxide (R00689, EC 1.4.3.2). Catalysed by L-amino-acid oxidase: IL4I1 (118638866).
L-Phenylalanine => L-Tyrosine. Tetrahydrobiopterin + L-Phenylalanine + Oxygen <=> Dihydrobiopterin + L-Tyrosine + H2O (R01795, EC 1.14.16.1). Catalysed by phenylalanine-4-hydroxylase: PAH (118623962).
L-Tyrosine => 3-(4-Hydroxyphenyl)pyruvate. L-Tyrosine + H2O + Oxygen <=> 3-(4-Hydroxyphenyl)pyruvate + Ammonia + Hydrogen peroxide (R00729, EC 1.4.3.2). Catalysed by L-amino-acid oxidase: IL4I1.
